Adenosylcobalamin biosynthesis in Megasphaera vaginalis (ex Srinivasan et al. 2021)

Class: Cofactor biosynthesis. Proteins placed by automatic annotation (unreviewed entries).

Sub-pathway: cob(II)yrinate a,c-diamide from sirohydrochlorin (anaerobic route)
Step 6 of 10: cobalt-precorrin-5B (C(1))-methyltransferase (EC 2.1.1.195). Genes: cbiD (HMPREF1250_2130, U7US37)
  Co-precorrin-5B + S-adenosyl-L-methionine = Co-precorrin-6A + S-adenosyl-L-homocysteine [RHEA:26285]
Step 10 of 10: cobyrinate a,c-diamide synthase (glutamine-hydrolyzing) (EC 6.3.5.11). Genes: cbiA (HMPREF1250_2123, U7UQU5)
  cob(II)yrinate + 2 L-glutamine + 2 ATP + 2 H2O = cob(II)yrinate a,c diamide + 2 L-glutamate + 2 ADP + 2 phosphate + 2 H(+) [RHEA:26289]

Sub-pathway: adenosylcobalamin from cob(II)yrinate a,c-diamide
Step 5 of 7: adenosylcobinamide-phosphate guanylyltransferase (EC 2.7.7.62); adenosylcobinamide kinase (EC 2.7.1.156). Genes: cobU (HMPREF1250_0481, U7UBB0)
  adenosylcob(III)inamide phosphate + GTP + H(+) = adenosylcob(III)inamide-GDP + diphosphate [RHEA:22712]
  adenosylcob(III)inamide + ATP = adenosylcob(III)inamide phosphate + ADP + H(+) [RHEA:15769]
  adenosylcob(III)inamide + GTP = adenosylcob(III)inamide phosphate + GDP + H(+) [RHEA:15765]
Step 7 of 7: adenosylcobinamide-GDP ribazoletransferase (EC 2.7.8.26). Genes: cobS (HMPREF1250_0482, U7UBG3)
  alpha-ribazole + adenosylcob(III)inamide-GDP = adenosylcob(III)alamin + GMP + H(+) [RHEA:16049]
  alpha-ribazole 5'-phosphate + adenosylcob(III)inamide-GDP = adenosylcob(III)alamin 5'-phosphate + GMP + H(+) [RHEA:23560]

Not placed at a step:
Member: threonine-phosphate decarboxylase (EC 4.1.1.81). Genes: HMPREF1250_0207 (U7UPB2)
  O-phospho-L-threonine + H(+) = (R)-1-aminopropan-2-yl phosphate + CO2 [RHEA:11492]
Other members. Genes: cobQ (HMPREF1250_0204, U7UMT6), cobD (HMPREF1250_0205, U7UN53), cobH (HMPREF1250_2122, U7UQN0), cobM (HMPREF1250_2128, U7UR10), cobK (HMPREF1250_2125, U7URZ8), HMPREF1250_2124 (U7UTF0), cobJ (HMPREF1250_2126, U7UTH9), cobI (HMPREF1250_2129, U7UTK6), HMPREF1250_0377 (U7UVU3)
